Organism: Musa acuminata
Source: MapMan bin assignment (PLAZA 5.0)

DCMP deaminase (1):
Ma06_g01330

Deoxyuridine triphosphatase (2):
Ma09_g09450, Ma04_g14510

Deoxyguanidine triphosphatase (1):
Ma10_g25280

MapMan bin: Nucleotide metabolism > deoxynucleotides > catabolism
Identifier: 6.3.3
Parent bin: Nucleotide metabolism > deoxynucleotides
Child terms with annotated genes: Nucleotide metabolism > deoxynucleotides > catabolism > dCMP deaminase (1); Nucleotide metabolism > deoxynucleotides > catabolism > deoxyuridine triphosphatase (DUT) (2); Nucleotide metabolism > deoxynucleotides > catabolism > deoxyguanidine triphosphatase (VEN4) (1)
